One subsystem of EMBL GEMs Nocardia acidivorans NBRC 108247, a genome-scale metabolic model of Nocardia acidivorans NBRC 108247: 110 reactions and 111 genes.
The model file names no subsystems; reactions are grouped by the subsystem or pathway that their identifiers have in BiGG, VMH, KEGG or MetaCyc, so a group may be only a fragment of its pathway.

1. 4-amino-4-deoxychorismate synthase, EC 2.6.1.85
   Chorismate + L-Glutamine → 4-amino-4-deoxychorismate + L-Glutamate  (cytosol)

2. 4-aminobenzoate synthase, EC 4.1.3.38
   4-amino-4-deoxychorismate → 4-Aminobenzoate + H+ + Pyruvate  (cytosol)
   Genes: WP_067568427.1 or WP_067571828.1

3. Dihydropteroate synthase, EC 2.5.1.15
   4-Aminobenzoate + 6-hydroxymethyl-dihydropterin pyrophosphate → Dihydropteroate + Diphosphate  (cytosol)
   Genes: WP_067568930.1 or WP_067572400.1

4. Dihydrofolate synthase, EC 6.3.2.17
   ATP + Dihydropteroate + L-Glutamate → ADP + 7,8-Dihydrofolate + H+ + Phosphate  (cytosol)
   Genes: WP_067566158.1

5. Dihydrofolate reductase, EC 1.5.1.3
   7,8-Dihydrofolate + H+ + Nicotinamide adenine dinucleotide phosphate - reduced ⇌ Nicotinamide adenine dinucleotide phosphate + 5,6,7,8-Tetrahydrofolate  (cytosol)
   Genes: WP_067564843.1 or WP_067572923.1

6. 1-deoxy-D-xylulose 5-phosphate synthase, EC 2.2.1.7
   Glyceraldehyde 3-phosphate + H+ + Pyruvate → CO2 + 1-deoxy-D-xylulose 5-phosphate  (cytosol)
   Genes: WP_084514511.1

7. 1-deoxy-D-xylulose reductoisomerase, EC 1.1.1.267
   1-deoxy-D-xylulose 5-phosphate + H+ + Nicotinamide adenine dinucleotide phosphate - reduced → 2-C-methyl-D-erythritol 4-phosphate + Nicotinamide adenine dinucleotide phosphate  (cytosol)
   Genes: WP_067567953.1

8. 2-C-methyl-D-erythritol 4-phosphate cytidylyltransferase, EC 2.7.7.60
   2-C-methyl-D-erythritol 4-phosphate + CTP + H+ → 4-(cytidine 5'-diphospho)-2-C-methyl-D-erythritol + Diphosphate  (cytosol)
   Genes: WP_084514854.1

9. 4-(cytidine 5'-diphospho)-2-C-methyl-D-erythritol kinase, EC 2.7.1.148
   4-(cytidine 5'-diphospho)-2-C-methyl-D-erythritol + ATP → 2-phospho-4-(cytidine 5'-diphospho)-2-C-methyl-D-erythritol + ADP + H+  (cytosol)
   Genes: WP_067570041.1

10. 2-C-methyl-D-erythritol 2,4-cyclodiphosphate synthase, EC 4.6.1.12
   2-phospho-4-(cytidine 5'-diphospho)-2-C-methyl-D-erythritol → 2-C-methyl-D-erythritol 2,4-cyclodiphosphate + CMP  (cytosol)
   Genes: WP_067569048.1

11. 2C-methyl-D-erythritol 2,4 cyclodiphosphate dehydratase
   2-C-methyl-D-erythritol 2,4-cyclodiphosphate + Nicotinamide adenine dinucleotide - reduced → 1-hydroxy-2-methyl-2-(E)-butenyl 4-diphosphate + H2O + Nicotinamide adenine dinucleotide  (cytosol)
   Genes: WP_067566789.1 or WP_067567961.1

12. 1-hydroxy-2-methyl-2-(E)-butenyl 4-diphosphate reductase (dmpp), EC 1.17.1.2
   H+ + 1-hydroxy-2-methyl-2-(E)-butenyl 4-diphosphate + Nicotinamide adenine dinucleotide - reduced → Dimethylallyl diphosphate + H2O + Nicotinamide adenine dinucleotide  (cytosol)
   Genes: WP_067570540.1 or WP_067573536.1

13. Dimethylallyltranstransferase, EC 2.5.1.1
   Dimethylallyl diphosphate + Isopentenyl diphosphate → Geranyl diphosphate + Diphosphate  (cytosol)
   Genes: WP_067574541.1 or WP_084514421.1

14. Geranyltranstransferase, EC 2.5.1.10
   Geranyl diphosphate + Isopentenyl diphosphate → Farnesyl diphosphate + Diphosphate  (cytosol)
   Genes: WP_067565052.1 or WP_067573568.1 or WP_084514421.1

15. Octaprenyl pyrophosphate synthase, EC 2.5.1.90
   Farnesyl diphosphate + 5 Isopentenyl diphosphate → All-trans-Octaprenyl diphosphate + 5 Diphosphate  (cytosol)
   Genes: WP_067566991.1

16. 1,4-dihydroxy-2-naphthoate octaprenyltransferase
   1,4-Dihydroxy-2-naphthoate + All-trans-Octaprenyl diphosphate → 2-Demethylmenaquinone 8 + CO2 + H+ + Diphosphate  (cytosol)
   Genes: WP_067567045.1

17. S-adenosylmethione:2-demethylmenaquinone methyltransferase
   2-Demethylmenaquinone 8 + S-Adenosyl-L-methionine → S-Adenosyl-L-homocysteine + H+ + Menaquinone 8  (cytosol)
   Genes: WP_067571537.1 or WP_067574340.1

18. Isopentenyl-diphosphate D-isomerase, EC 5.3.3.2
   Isopentenyl diphosphate ⇌ Dimethylallyl diphosphate  (cytosol)
   Genes: WP_067571056.1 or WP_084514243.1

19. 1-hydroxy-2-methyl-2-(E)-butenyl 4-diphosphate reductase (ipdp), EC 1.17.1.2
   H+ + 1-hydroxy-2-methyl-2-(E)-butenyl 4-diphosphate + Nicotinamide adenine dinucleotide - reduced → H2O + Isopentenyl diphosphate + Nicotinamide adenine dinucleotide  (cytosol)
   Genes: WP_067570540.1 or WP_067573536.1

20. Thiazole phosphate synthesis
   ATP + L-Cysteine + 1-deoxy-D-xylulose 5-phosphate + L-Tyrosine → 4-Methyl-5-(2-phosphoethyl)-thiazole + L-Alanine + AMP + CO2 + H+ + H2O + Diphosphate + 4-Hydroxy-benzyl alcohol  (cytosol)
   Genes: WP_067571378.1 or WP_067571382.1

21. Thiamine-phosphate diphosphorylase, EC 2.5.1.3
   2-Methyl-4-amino-5-hydroxymethylpyrimidine diphosphate + 4-Methyl-5-(2-phosphoethyl)-thiazole + H+ → Diphosphate + Thiamin monophosphate  (cytosol)
   Genes: WP_067571384.1

22. Thiamine-phosphate kinase, EC 2.7.4.16
   ATP + Thiamin monophosphate → ADP + Thiamine diphosphate  (cytosol)
   Genes: WP_067571637.1

23. 2-oxoglutarate decarboxylase, EC 4.1.1.71
   2-Oxoglutarate + H+ + Thiamine diphosphate → CO2 + Succinate semialdehyde-thiamin diphosphate anion  (cytosol)
   Genes: WP_067567017.1

24. 2-succinyl-6-hydroxy-2,4-cyclohexadiene 1-carboxylate synthase
   Isochorismate + Succinate semialdehyde-thiamin diphosphate anion → 2-Succinyl-6-hydroxy-2,4-cyclohexadiene-1-carboxylate + Pyruvate + Thiamine diphosphate  (cytosol)
   Genes: WP_067567017.1

25. O-succinylbenzoate-CoA synthase, EC 4.2.1.113
   2-Succinyl-6-hydroxy-2,4-cyclohexadiene-1-carboxylate → H2O + O-Succinylbenzoate  (cytosol)
   Genes: WP_067574908.1

26. O-succinylbenzoate-CoA ligase, EC 6.2.1.26
   ATP + Coenzyme A + O-Succinylbenzoate → AMP + Diphosphate + O-Succinylbenzoyl-CoA  (cytosol)
   Genes: WP_067567117.1 or WP_067567677.1

27. Naphthoate synthase, EC 4.1.3.36
   O-Succinylbenzoyl-CoA → Coenzyme A + 1,4-Dihydroxy-2-naphthoate  (cytosol)
   Genes: WP_067567023.1

28. Alanine transaminase
   L-Alanine + Pyridoxal 5'-phosphate → Pyridoxamine 5'-phosphate + Pyruvate  (cytosol)
   Genes: WP_067563134.1

29. Hypothetical enyme, EC 3.1.3.74
   H2O + Pyridoxamine 5'-phosphate → Phosphate + Pyridoxamine  (cytosol)

30. Pyridoxamine 5'-phosphate oxidase, EC 1.4.3.5
   H2O + O2 + Pyridoxamine 5'-phosphate → Hydrogen peroxide + Ammonium + Pyridoxal 5'-phosphate  (cytosol)
   Genes: WP_067568376.1

31. D-alanine transaminase
   D-Alanine + Pyridoxal 5'-phosphate → Pyridoxamine 5'-phosphate + Pyruvate  (cytosol)
   Genes: WP_067563134.1

32. Pyridoxal 5-phosphate phosphatase, EC 3.1.3.74
   H2O + Pyridoxal 5'-phosphate → Phosphate + Pyridoxal  (cytosol)
   Genes: WP_067574398.1

33. Pyridoxal kinase, EC 2.7.1.35
   ATP + Pyridoxal → ADP + H+ + Pyridoxal 5'-phosphate  (cytosol)

34. Glutamyl-tRNA synthetase, EC 6.1.1.24
   ATP + L-Glutamate + TRNA (Glu) → AMP + L-Glutamyl-tRNA(Glu) + Diphosphate  (cytosol)
   Genes: WP_067574761.1

35. Glutamyl-tRNA reductase, EC 1.2.1.70
   L-Glutamyl-tRNA(Glu) + H+ + Nicotinamide adenine dinucleotide phosphate - reduced → L-Glutamate 1-semialdehyde + Nicotinamide adenine dinucleotide phosphate + TRNA (Glu)  (cytosol)
   Genes: WP_067567138.1

36. Glutamate-1-semialdehyde aminotransferase, EC 5.4.3.8
   L-Glutamate 1-semialdehyde ⇌ 5-Amino-4-oxopentanoate  (cytosol)
   Genes: WP_067567125.1 or WP_067570453.1

37. Porphobilinogen synthase, EC 4.2.1.24
   2 5-Amino-4-oxopentanoate → H+ + 2 H2O + Porphobilinogen  (cytosol)
   Genes: WP_067567134.1

38. Hydroxymethylbilane synthase, EC 4.3.1.8
   H2O + 4 Porphobilinogen → Hydroxymethylbilane + 4 Ammonium  (cytosol)
   Genes: WP_067567166.1

39. Uroporphyrinogen-III synthase, EC 4.2.1.75
   Hydroxymethylbilane → H2O + Uroporphyrinogen III  (cytosol)
   Genes: WP_067567136.1 or WP_084515659.1

40. Uroporphyrinogen methyltransferase, EC 2.1.1.107
   2 S-Adenosyl-L-methionine + Uroporphyrinogen III → 2 S-Adenosyl-L-homocysteine + Dihydrosirohydrochlorin + H+  (cytosol)
   Genes: WP_067568041.1 or WP_084515659.1

41. Sirohydrochlorin dehydrogenase (NAD), EC 1.3.1.76
   Dihydrosirohydrochlorin + Nicotinamide adenine dinucleotide → H+ + Nicotinamide adenine dinucleotide - reduced + Sirohydrochlorin  (cytosol)
   Genes: WP_067568041.1

42. Sirohydrochlorin ferrochelatase, EC 4.99.1.4
   Fe2+ + Sirohydrochlorin → 3 H+ + Siroheme  (cytosol)
   Genes: WP_067568041.1

43. SHCHD3
   Dihydrosirohydrochlorin + Nicotinamide adenine dinucleotide → H+ + Nicotinamide adenine dinucleotide - reduced + Sirohydrochlorin 2  (cytosol)
   Genes: WP_067568041.1

44. Uroporphyrinogen decarboxylase (uroporphyrinogen III), EC 4.1.1.37
   4 H+ + Uroporphyrinogen III → 4 CO2 + Coproporphyrinogen III  (cytosol)
   Genes: WP_067566826.1

45. Coproporphyrinogen oxidase (O2 required), EC 1.3.3.3
   Coproporphyrinogen III + 2 H+ + O2 → 2 CO2 + 2 H2O + Protoporphyrinogen IX  (cytosol)
   Genes: WP_084515534.1

46. Protoporphyrinogen oxidase (aerobic), EC 1.3.3.4
   1.5 O2 + Protoporphyrinogen IX → 3 H2O + Protoporphyrin  (cytosol)
   Genes: WP_067564453.1

47. Ferrochelatase, EC 4.99.1.1
   Fe2+ + Protoporphyrin → 2 H+ + Protoheme  (cytosol)
   Genes: WP_067568702.1

48. O-Phospho-4-hydroxy-L-threonine:2-oxoglutarate aminotransferase, EC 2.6.1.52
   L-Glutamate + 2-Oxo-3-hydroxy-4-phosphobutanoate ⇌ 2-Oxoglutarate + O-Phospho-4-hydroxy-L-threonine  (cytosol)
   Genes: WP_067568373.1

49. 4-Hydroxy-L-threonine synthase, EC 4.2.3.1
   H2O + O-Phospho-4-hydroxy-L-threonine → 4-Hydroxy-L-threonine + Phosphate  (cytosol)
   Genes: WP_067562305.1

50. 4-Hydroxy-L-threonine kinase, EC 2.7.1
   4-Hydroxy-L-threonine + ATP → ADP + H+ + O-Phospho-4-hydroxy-L-threonine  (cytosol)

51. S-adenosylmethione:2-demthylmenaquinole methyltransferase (menaquinone 8), EC 2.1.1.163
   2-Demethylmenaquinol 8 + S-Adenosyl-L-methionine → S-Adenosyl-L-homocysteine + H+ + Menaquinol 8  (cytosol)
   Genes: WP_067568690.1 or WP_067574340.1

52. 5-amino-6-(5-phosphoribosylamino)uracil reductase, EC 1.1.1.193
   5-Amino-6-(5'-phosphoribosylamino)uracil + H+ + Nicotinamide adenine dinucleotide phosphate - reduced → 5-Amino-6-(5'-phosphoribitylamino)uracil + Nicotinamide adenine dinucleotide phosphate  (cytosol)

53. Pyrimidine phosphatase, EC 3.1.3.-
   5-Amino-6-(5'-phosphoribitylamino)uracil + H2O → 4-(1-D-Ribitylamino)-5-aminouracil + Phosphate  (cytosol)

54. Riboflavin synthase, EC 2.5.1.78
   4-(1-D-Ribitylamino)-5-aminouracil + 3,4-dihydroxy-2-butanone 4-phosphate → 6,7-Dimethyl-8-(1-D-ribityl)lumazine + 2 H2O + Phosphate  (cytosol)
   Genes: WP_067571269.1 or (WP_067564502.1 and WP_067564505.1)

55. Riboflavin synthase, EC 2.5.1.9
   2 6,7-Dimethyl-8-(1-D-ribityl)lumazine → 4-(1-D-Ribitylamino)-5-aminouracil + Riboflavin  (cytosol)
   Genes: WP_067571269.1 or (WP_067564502.1 and WP_067564505.1)

56. Riboflavin kinase, EC 2.7.1.26
   ATP + Riboflavin → ADP + FMN + H+  (cytosol)
   Genes: WP_067562761.1 or WP_067574501.1

57. FMN adenylyltransferase, EC 2.7.7.2
   ATP + FMN + H+ → Flavin adenine dinucleotide oxidized + Diphosphate  (cytosol)
   Genes: WP_067574501.1

58. FMN reductase, EC 1.5.1.42
   FMN + H+ + Nicotinamide adenine dinucleotide - reduced → Reduced FMN + Nicotinamide adenine dinucleotide  (cytosol)
   Genes: WP_067561735.1 or WP_067568826.1 or WP_067569873.1

59. FMN reductase, EC 1.5.1.39
   FMN + H+ + Nicotinamide adenine dinucleotide phosphate - reduced → Reduced FMN + Nicotinamide adenine dinucleotide phosphate  (cytosol)
   Genes: WP_067561735.1 or WP_067569873.1 or WP_067573743.1

60. Aspartate 1-decarboxylase, EC 4.1.1.15
   L-Aspartate + H+ → Beta-Alanine + CO2  (cytosol)
   Genes: WP_067568941.1

61. Pantothenate synthase, EC 6.3.2.1
   Beta-Alanine + ATP + (R)-Pantoate → AMP + H+ + (R)-Pantothenate + Diphosphate  (cytosol)
   Genes: WP_067568938.1

62. Pantothenate kinase, EC 2.7.1.33
   ATP + (R)-Pantothenate → D-4'-Phosphopantothenate + ADP + H+  (cytosol)
   Genes: WP_067568945.1 or WP_067573564.1

63. Phosphopantothenate-cysteine ligase, EC 6.3.2.5
   D-4'-Phosphopantothenate + CTP + L-Cysteine → N-((R)-4-Phosphopantothenoyl)-L-cysteine + CMP + H+ + Diphosphate  (cytosol)
   Genes: WP_067564743.1 or WP_084515194.1

64. Phosphopantothenoylcysteine decarboxylase, EC 4.1.1.36
   N-((R)-4-Phosphopantothenoyl)-L-cysteine + H+ → CO2 + Pantetheine 4'-phosphate  (cytosol)
   Genes: WP_067564437.1 or WP_067564743.1 or WP_084515194.1

65. Pantetheine-phosphate adenylyltransferase, EC 2.7.7.3
   ATP + H+ + Pantetheine 4'-phosphate → Dephospho-CoA + Diphosphate  (cytosol)
   Genes: WP_067571660.1

66. Dephospho-CoA kinase, EC 2.7.1.24
   ATP + Dephospho-CoA → ADP + Coenzyme A + H+  (cytosol)
   Genes: WP_084515061.1

67. L-aspartate oxidase, EC 1.5.99
   L-Aspartate + Fumarate → H+ + Iminoaspartate + Succinate  (cytosol)
   Genes: WP_067573378.1

68. Quinolinate synthase, EC 2.5.1.72
   Dihydroxyacetone phosphate + Iminoaspartate → 2 H2O + Phosphate + Quinolinate  (cytosol)
   Genes: WP_067573380.1

69. Nicotinate-nucleotide diphosphorylase (carboxylating), EC 2.4.2.19
   2 H+ + 5-Phospho-alpha-D-ribose 1-diphosphate + Quinolinate → CO2 + Nicotinate D-ribonucleotide + Diphosphate  (cytosol)
   Genes: WP_067573376.1

70. Biotin synthase (ala-L producing)
   L-Cysteine + Dethiobiotin → L-Alanine + Biotin + 2 H+  (cytosol)
   Genes: WP_067573390.1

71. Biotin synthase, EC 2.8.1.6
   Dethiobiotin + 2 Sulfur ⇌ Biotin + Hydrogen sulfide  (cytosol)
   Genes: WP_067573390.1 or WP_067573875.1

72. Cobinamide adenyltransferase, EC 2.5.1.17
   ATP + Cobinamide + H+ ⇌ Adenosyl cobinamide + Inorganic triphosphate  (cytosol)
   Genes: WP_067568027.1

73. Cob(I)alamin adenosyltransferase, EC 2.5.1.17
   ATP + Cob(I)alamin + H+ ⇌ Adenosylcobalamin + Inorganic triphosphate  (cytosol)
   Genes: WP_067568027.1

74. Cobinamide adenyltransferase
   ATP + Cobinamide + H2O → Adenosyl cobinamide + Phosphate + Diphosphate  (cytosol)

75. Cob(I)alamin adenosyltransferase, EC 2.5.1.17
   ATP + Cob(I)alamin + H2O → Adenosylcobalamin + Phosphate + Diphosphate  (cytosol)

76. Chorismate pyruvate lyase, EC 4.1.3.40
   Chorismate → 4-Hydroxybenzoate + Pyruvate  (cytosol)

77. 3,4-Dihydroxy-2-butanone-4-phosphate synthase, EC 4.1.99.12
   D-Ribulose 5-phosphate → 3,4-dihydroxy-2-butanone 4-phosphate + Formate + H+  (cytosol)
   Genes: WP_067567099.1

78. Erythrose 4-phosphate dehydrogenase, EC 1.2.1.72
   D-Erythrose 4-phosphate + H2O + Nicotinamide adenine dinucleotide ⇌ 4-Phospho-D-erythronate + 2 H+ + Nicotinamide adenine dinucleotide - reduced  (cytosol)

79. Erythronate 4-phosphate (4per) dehydrogenase, EC 1.1.1.290
   4-Phospho-D-erythronate + Nicotinamide adenine dinucleotide ⇌ H+ + Nicotinamide adenine dinucleotide - reduced + 2-Oxo-3-hydroxy-4-phosphobutanoate  (cytosol)

80. FAD reductase, EC 1.5.1.45
   Flavin adenine dinucleotide oxidized + H+ + Nicotinamide adenine dinucleotide - reduced → Flavin adenine dinucleotide reduced + Nicotinamide adenine dinucleotide  (cytosol)
   Genes: WP_084515370.1

81. GDP diphosphokinase, EC 2.7.6.5
   ATP + GDP → AMP + H+ + Guanosine 3',5'-bis(diphosphate)  (cytosol)

82. Guanosine-3',5'-bis(diphosphate) 3'-diphosphatase, EC 3.1.7.2
   H2O + Guanosine 3',5'-bis(diphosphate) → GDP + Diphosphate  (cytosol)
   Genes: WP_067570126.1

83. Glutathione oxidoreductase, EC 1.8.1.7
   Oxidized glutathione + H+ + Nicotinamide adenine dinucleotide phosphate - reduced ⇌ 2 Reduced glutathione + Nicotinamide adenine dinucleotide phosphate  (cytosol)

84. GTP cyclohydrolase I, EC 3.5.4.16
   GTP + H2O → 2-Amino-4-hydroxy-6-(erythro-1,2,3-trihydroxypropyl)dihydropteridine triphosphate + Formate + H+  (cytosol)
   Genes: WP_067573456.1

85. Dihydroneopterin triphosphate pyrophosphatase, EC 3.6.1.67
   2-Amino-4-hydroxy-6-(erythro-1,2,3-trihydroxypropyl)dihydropteridine triphosphate + H2O → Dihydroneopterin monophosphate + H+ + Diphosphate  (cytosol)
   Genes: WP_067564456.1 or WP_067564891.1 or WP_084514469.1 or WP_084514644.1

86. Dihydroneopterin monophosphate dephosphorylase, EC 3.6.1.-
   Dihydroneopterin monophosphate + H2O → Dihydroneopterin + Phosphate  (cytosol)
   Genes: WP_067567856.1 or WP_084514308.1 or WP_084514422.1 or WP_084514469.1 or WP_084514644.1

87. Dihydroneopterin aldolase reversible, EC 4.1.2.25
   Dihydroneopterin ⇌ 6-hydroxymethyl dihydropterin + Glycolaldehyde  (cytosol)
   Genes: WP_067569020.1

88. 6-hydroxymethyl-dihydropterin pyrophosphokinase, EC 2.7.6.3
   6-hydroxymethyl dihydropterin + ATP → 6-hydroxymethyl-dihydropterin pyrophosphate + AMP + H+  (cytosol)

89. GTP diphosphokinase, EC 2.7.6.5
   ATP + GTP → AMP + Guanosine 3'-diphosphate 5'-triphosphate + H+  (cytosol)
   Genes: WP_067564035.1

90. Guanosine 3'-diphosphate 5'-triphosphate 3'-diphosphatase, EC 3.1.7.2
   Guanosine 3'-diphosphate 5'-triphosphate + H2O → GTP + Diphosphate  (cytosol)
   Genes: WP_067570126.1

91. Hydroxymethylpyrimidine kinase (ATP), EC 2.7.1.49
   4-Amino-5-hydroxymethyl-2-methylpyrimidine + ATP → 4-Amino-2-methyl-5-phosphomethylpyrimidine + ADP + H+  (cytosol)
   Genes: WP_067571359.1

92. Phosphomethylpyrimidine kinase, EC 2.7.4.7
   4-Amino-2-methyl-5-phosphomethylpyrimidine + ATP → 2-Methyl-4-amino-5-hydroxymethylpyrimidine diphosphate + ADP  (cytosol)
   Genes: WP_067571359.1

93. Isochorismate synthase, EC 5.4.4.2
   Chorismate ⇌ Isochorismate  (cytosol)
   Genes: WP_067574819.1

94. Isochorismatase, EC 3.3.2.1
   H2O + Isochorismate → 2,3-Dihydro-2,3-dihydroxybenzoate + Pyruvate  (cytosol)

95. 2,3-dihydro-2,3-dihydroxybenzoate dehydrogenase, EC 1.3.1.28
   2,3-Dihydro-2,3-dihydroxybenzoate + Nicotinamide adenine dinucleotide ⇌ 2,3-Dihydroxybenzoate + H+ + Nicotinamide adenine dinucleotide - reduced  (cytosol)
   Genes: WP_067569737.1 or WP_067574251.1

96. 2,3-dihydroxybenzoate adenylate synthase, EC 2.7.7.58
   2,3-Dihydroxybenzoate + ATP + H+ → (2,3-Dihydroxybenzoyl)adenylate + Diphosphate  (cytosol)
   Genes: WP_067568404.1

97. Enterochelin synthase
   3 (2,3-Dihydroxybenzoyl)adenylate + 3 L-seryl-AMP → 6 AMP + Enterochelin + 9 H+  (cytosol)
   Genes: WP_067574230.1 or WP_067574497.1

98. Enterochelin synthase
   3 (2,3-Dihydroxybenzoyl)adenylate + 3 L-seryl-AMP → 6 AMP + Enterochelin + 6 H+  (cytosol)
   Genes: WP_067574497.1

99. 3-methyl-2-oxobutanoate hydroxymethyltransferase, EC 2.1.2.11
   3-Methyl-2-oxobutanoate + H2O + 5,10-Methylenetetrahydrofolate → 2-Dehydropantoate + 5,6,7,8-Tetrahydrofolate  (cytosol)
   Genes: WP_067572807.1

100. 2-dehydropantoate 2-reductase, EC 1.1.1.169
   2-Dehydropantoate + H+ + Nicotinamide adenine dinucleotide phosphate - reduced → Nicotinamide adenine dinucleotide phosphate + (R)-Pantoate  (cytosol)
   Genes: WP_067562859.1

101. NAD diphosphatase, EC 3.6.1.9
   H2O + Nicotinamide adenine dinucleotide → AMP + 2 H+ + NMN  (cytosol)
   Genes: WP_067569779.1 or WP_067572457.1

102. NMN nucleosidase, EC 3.2.2.14
   H2O + NMN → H+ + Nicotinamide + Alpha-D-Ribose 5-phosphate  (cytosol)

103. Nicotinamidase, EC 3.5.1.19
   H2O + Nicotinamide → Nicotinate + Ammonium  (cytosol)
   Genes: WP_067569892.1 or WP_067574203.1 or WP_067574414.1

104. Nicotinic acid mononucleotide pyrophosphorylase, EC 6.3.4.21
   ATP + H2O + Nicotinate + 5-Phospho-alpha-D-ribose 1-diphosphate → ADP + Nicotinate D-ribonucleotide + Phosphate + Diphosphate  (cytosol)
   Genes: WP_067574187.1

105. NAD kinase, EC 2.7.1.23
   ATP + Nicotinamide adenine dinucleotide → ADP + H+ + Nicotinamide adenine dinucleotide phosphate  (cytosol)
   Genes: WP_067568334.1

106. NAD synthase (nh3), EC 6.3.1.5
   ATP + Deamino-NAD+ + Ammonium → AMP + H+ + Nicotinamide adenine dinucleotide + Diphosphate  (cytosol)
   Genes: WP_067573745.1 or WP_084514168.1

107. Pyridoxine kinase, EC 2.7.1.35
   ATP + Pyridoxine → ADP + H+ + Pyridoxine 5'-phosphate  (cytosol)

108. Pyridoxine 5'-phosphate oxidase, EC 1.4.3.5
   O2 + Pyridoxine 5'-phosphate → Hydrogen peroxide + Pyridoxal 5'-phosphate  (cytosol)
   Genes: WP_067568376.1

109. Ribosylnicotinamide kinase, EC 2.7.1.22
   ATP + N Ribosylnicotinamide C11H15N2O5 → ADP + H+ + NMN  (cytosol)
   Genes: WP_067568865.1

110. (L-seryl)adenylate synthase
   ATP + H+ + L-Serine ⇌ Diphosphate + L-seryl-AMP  (cytosol)
   Genes: WP_084514711.1

Genes: WP_067562305.1, WP_067568427.1, WP_067571828.1, WP_067563134.1, WP_067568690.1, WP_067574340.1, WP_067571537.1, WP_067568941.1, WP_067573378.1, WP_067573390.1, WP_067573875.1, WP_067568027.1, WP_067570041.1, WP_084515534.1, WP_067567099.1, WP_067569737.1, WP_067574251.1, WP_067568404.1, WP_067564843.1, WP_067572923.1, WP_067566158.1, WP_067567045.1, WP_067569020.1, WP_067568930.1, WP_067572400.1, WP_067574541.1, WP_084514421.1, WP_067570540.1, WP_067573536.1, WP_067567856.1, WP_084514308.1, WP_084514422.1, WP_084514469.1, WP_084514644.1, WP_067564456.1, WP_067564891.1, WP_084515061.1, WP_067562859.1, WP_067567953.1, WP_084514511.1, WP_067574230.1, WP_067574497.1, WP_084515370.1, WP_067568702.1, WP_067574501.1, WP_067561735.1, WP_067568826.1, WP_067569873.1, WP_067573743.1, WP_067567125.1, WP_067570453.1, WP_067570126.1, WP_067567138.1, WP_067574761.1, WP_067565052.1, WP_067573568.1, WP_067573456.1, WP_067564035.1, WP_067567166.1, WP_067571359.1, WP_067574819.1, WP_067571056.1, WP_084514243.1, WP_067566789.1, WP_067567961.1, WP_067569048.1, WP_084514854.1, WP_067572807.1, WP_067569779.1, WP_067572457.1, WP_067568334.1, WP_067573745.1, WP_084514168.1, WP_067574187.1, WP_067569892.1, WP_067574203.1, WP_067574414.1, WP_067573376.1, WP_067567023.1, WP_067566991.1, WP_067568373.1, WP_067567017.1, WP_067568938.1, WP_067568376.1, WP_067568945.1, WP_067573564.1, WP_067567134.1, WP_067564437.1, WP_067564743.1, WP_084515194.1, WP_067564453.1, WP_067571660.1, WP_067574398.1, WP_067573380.1, WP_067562761.1, WP_067571269.1, WP_067564502.1, WP_067564505.1, WP_067568865.1, WP_084514711.1, WP_067568041.1, WP_067567117.1, WP_067567677.1, WP_067574908.1, WP_067571378.1, WP_067571382.1, WP_067571637.1, WP_067571384.1, WP_084515659.1, WP_067567136.1, WP_067566826.1

Subsystem: Cofactor and Prosthetic Group Biosynthesis